Shewanella oneidensis MR-1: enzymatic reactions outside pathways, EC 2.4

Source: SONE211586Cyc

Reactions:
- 2 ditrans,octacis-undecaprenyldiphospho-[(N-acetyl-β-D-glucosaminyl)-(1,4)-]-N-acetyl-α-D-muramoyl-L-alanyl-γ-D-glutamyl-meso-2,6-diaminopimeloyl-D-alanyl-D-alanine => di-trans,octa-cis-undecaprenyl diphosphate + ditrans,octacis-undecaprenyldiphospho-[(N-acetyl-β-D-glucosaminyl)-(1,4)-]-N-acetyl-α-D-muramoyl-L-alanyl-γ-D-glutamyl-meso-2,6-diaminopimeloyl-D-alanyl-D-alanine (EC 2.4.1.129; 2.4.1.129-RXN)
   enzyme: penicillin-binding protein 1B MrcB, encoded by mrcB (SO_0633); located in inner membrane
   enzyme: peptidoglycan synthetase FtsI, encoded by ftsI (SO_4225); located in inner membrane
- 2 ditrans,octacis-undecaprenyldiphospho-N-acetyl-(N-acetylglucosaminyl)muramoyl-L-alanyl-γ-D-isoglutaminyl-N-(β-D-asparaginyl)-L-lysyl-D-alanine <=> H+ + a peptidoglycan dimer (tetrapeptide) + di-trans,octa-cis-undecaprenyl diphosphate (EC 2.4.1.129; RXN-11348)
   enzyme: penicillin-binding protein 1B MrcB, encoded by mrcB (SO_0633); located in inner membrane
   enzyme: peptidoglycan synthetase FtsI, encoded by ftsI (SO_4225); located in inner membrane
- a peptidoglycan + a lipid II => a peptidoglycan + di-trans,octa-cis-undecaprenyl diphosphate (EC 2.4.1.129; RXN-14712)
   enzyme: penicillin-binding protein 1B MrcB, encoded by mrcB (SO_0633); located in inner membrane
   enzyme: peptidoglycan synthetase FtsI, encoded by ftsI (SO_4225); located in inner membrane
- a nascent peptidoglycan with (L-alanyl-γ-D-glutamyl-L-lysyl-D-alanyl-D-alanine) pentapeptide + ditrans,octacis-undecaprenyldiphospho-N-acetyl-(N-acetyl-β-D-glucosaminyl)muramoyl-L-alanyl-γ-D-glutamyl-L-lysyl-D-alanyl-D-alanine <=> di-trans,octa-cis-undecaprenyl diphosphate + a nascent peptidoglycan with (L-alanyl-γ-D-glutamyl-L-lysyl-D-alanyl-D-alanine) pentapeptide (EC 2.4.1.129; RXN-15521)
   enzyme: penicillin-binding protein 1B MrcB, encoded by mrcB (SO_0633); located in inner membrane
   enzyme: peptidoglycan synthetase FtsI, encoded by ftsI (SO_4225); located in inner membrane
- a linear malto-oligosaccharide + phosphate => a linear malto-oligosaccharide + α-D-glucopyranose 1-phosphate (EC 2.4.1.1; RXN-12392)
   enzyme: glycogen phosphorylase GlgP, encoded by glgP (SO_1496); located in cytosol
- 2 ditrans,octacis-undecaprenyldiphospho-N-acetyl-(N-acetylglucosaminyl)muramoyl-L-alanyl-γ-D-isoglutaminyl-N-(β-D-asparaginyl)-L-lysyl-D-alanyl-D-alanine <=> H+ + a peptidoglycan dimer (E. faeciums) + di-trans,octa-cis-undecaprenyl diphosphate (EC 2.4.1.129; RXN-11350)
   enzyme: penicillin-binding protein 1B MrcB, encoded by mrcB (SO_0633); located in inner membrane
   enzyme: peptidoglycan synthetase FtsI, encoded by ftsI (SO_4225); located in inner membrane
- maltohexaose + phosphate => maltopentaose + α-D-glucopyranose 1-phosphate (EC 2.4.1.1; RXN-14285)
   enzyme: glycogen phosphorylase GlgP, encoded by glgP (SO_1496); located in cytosol
- 5-amino-4-imidazolecarboxyamide + 5-phospho-α-D-ribose 1-diphosphate => 5-amino-1-(5-phospho-D-ribosyl)imidazole-4-carboxamide + diphosphate (EC 2.4.2.7; RXN-14270)
   enzyme: adenine phosphoribosyltransferase, encoded by apt (SO_2012); located in cytosol
- 2 ditrans,octacis-undecaprenyldiphospho-N-acetyl-(N-acetylglucosaminyl)muramoyl-L-alanyl-γ-D-isoglutaminyl-L-lysyl-(glycyl)5-D-alanyl-D-alanine <=> H+ + di-trans,octa-cis-undecaprenyl diphosphate + a peptidoglycan dimer (S. aureus) (EC 2.4.1.129; RXN-11291)
   enzyme: penicillin-binding protein 1B MrcB, encoded by mrcB (SO_0633); located in inner membrane
   enzyme: peptidoglycan synthetase FtsI, encoded by ftsI (SO_4225); located in inner membrane
- maltohexaose + D-glucopyranose <=> maltopentaose + maltose (EC 2.4.1.25; RXN-14261)
   enzyme: 4-alpha-glucanotransferase MalQ, encoded by malQ (SO_1493); located in cytosol
- maltoheptaose + phosphate => maltohexaose + α-D-glucopyranose 1-phosphate (EC 2.4.1.1; RXN-14286)
   enzyme: glycogen phosphorylase GlgP, encoded by glgP (SO_1496); located in cytosol
- a (1→4)-α-D-glucan => a GlgE-glycogen (EC 2.4.1.18; RXN-18777)
   enzyme: 1,4-alpha-glucan branching enzyme GlgB, encoded by glgB (SO_1494); located in cytosol
- a glycogen + phosphate => an α-limit dextrin + α-D-glucopyranose 1-phosphate (EC 2.4.1.1; GLYCOPHOSPHORYL-RXN)
   enzyme: glycogen phosphorylase GlgP, encoded by glgP (SO_1496); located in cytosol
- a glycogen + phosphate => maltotetraose + α-D-glucopyranose 1-phosphate (EC 2.4.1.1; GLYMALTOPHOSPHORYL-RXN)
   enzyme: glycogen phosphorylase GlgP, encoded by glgP (SO_1496); located in cytosol
- a glucan + maltotriose <=> a glucan + D-glucopyranose (EC 2.4.1.25; RXN-12391)
   enzyme: 4-alpha-glucanotransferase MalQ, encoded by malQ (SO_1493); located in cytosol
- a guanine34 in tRNA + queuine => a queuosine34 in tRNA + guanine (EC 2.4.2.29; QUEUOSINE-TRNA-RIBOSYLTRANSFERASE-RXN)
   enzyme: queuine tRNA-ribosyltransferase Tgt, encoded by tgt (SO_3113); located in cytosol
- a long-linear α-D-glucan + phosphate => a long-linear α-D-glucan + α-D-glucopyranose 1-phosphate (EC 2.4.1.1; RXN-1826)
   enzyme: glycogen phosphorylase GlgP, encoded by glgP (SO_1496); located in cytosol
- n (1→4)-α-D-glucan => n starch (EC 2.4.1.18; RXN-7710)
   enzyme: 1,4-alpha-glucan branching enzyme GlgB, encoded by glgB (SO_1494); located in cytosol
- heptosyl-Kdo2-lipid A + ADP-L-glycero-β-D-manno-heptose <=> H+ + (heptosyl)2-Kdo2-lipid A + ADP (EC 2.4.1; RXN0-5061)
   enzyme: ADP-heptose-LPS heptosyltransferase WaaC, encoded by waaC (SO_4678); located in cytosol
- a long-linear α-D-glucan + α-D-glucopyranose <=> a short glucan + a short glucan (EC 2.4.1.25; RXN-1828)
   enzyme: 4-alpha-glucanotransferase MalQ, encoded by malQ (SO_1493); located in cytosol
- a maltodextrin + phosphate => a maltodextrin + α-D-glucopyranose 1-phosphate (EC 2.4.1.1; RXN-12171)
   enzyme: glycogen phosphorylase GlgP, encoded by glgP (SO_1496); located in cytosol
- a glucosylated glycogenin <=> a glycogen (EC 2.4.1.18; RXN-7669)
   enzyme: 1,4-alpha-glucan branching enzyme GlgB, encoded by glgB (SO_1494); located in cytosol
- a plant soluble heteroglycan + phosphate => a plant soluble heteroglycan + α-D-glucopyranose 1-phosphate (EC 2.4.1.1; RXN-14353)
   enzyme: glycogen phosphorylase GlgP, encoded by glgP (SO_1496); located in cytosol
- maltopentaose + D-glucopyranose <=> maltotetraose + maltose (EC 2.4.1.25; RXN-14260)
   enzyme: 4-alpha-glucanotransferase MalQ, encoded by malQ (SO_1493); located in cytosol
- n α-amylose => n amylopectin (EC 2.4.1.18; RXN-14372)
   enzyme: 1,4-alpha-glucan branching enzyme GlgB, encoded by glgB (SO_1494); located in cytosol
- queuosine34 in tRNAAsp + ATP + L-glutamate <=> glutamyl-queuosine34 in tRNAAsp + AMP + diphosphate + 2 H+ (EC 2.4.1; RXN0-5422)
   enzyme: glutamyl-Q-tRNA-Asp synthetase YadB, encoded by yadB (SO_0873); located in cytosol
- a maltodextrin + D-glucopyranose <=> a maltodextrin + maltose (EC 2.4.1.25; RXN-12193)
   enzyme: 4-alpha-glucanotransferase MalQ, encoded by malQ (SO_1493); located in cytosol
- a (1→4)-α-D-glucan => a (1,6)-α-D-glucosyl-(1,4)-α-glucan (EC 2.4.1.18; RXN-14371)
   enzyme: 1,4-alpha-glucan branching enzyme GlgB, encoded by glgB (SO_1494); located in cytosol
- a purine 2'-deoxyribonucleoside + phosphate <=> a purine base + 2-deoxy-α-D-ribose 1-phosphate (EC 2.4.2.1; RXN-14029)
   enzyme: purine nucleoside phosphorylase DeoD, encoded by deoD (SO_0092), deoD (SO_2719), deoD (SO_1221); located in cytosol
   enzyme: N-ribosylnicotinamide phosphorylase NadP, encoded by nadP (SO_4297); located in cytosol
- D-ononitol + galactinol <=> D-galactosylononitol + myo-inositol (EC 2.4.1; RXN-8281)
   enzyme: galactosyl transferase WbfU, encoded by wbfU (SO_3172); located in inner membrane
- an α-limit dextrin <=> a α-limit dextrin with short branches (EC 2.4.1.25; RXN-9023)
   enzyme: 4-alpha-glucanotransferase MalQ, encoded by malQ (SO_1493); located in cytosol
- 5'-deoxy-5'-chloroadenosine + phosphate <=> 5-chloro-5-deoxyribose 1-phosphate + adenine (EC 2.4.2.1; RXN-11715)
   enzyme: purine nucleoside phosphorylase DeoD, encoded by deoD (SO_0092), deoD (SO_2719), deoD (SO_1221); located in cytosol
   enzyme: N-ribosylnicotinamide phosphorylase NadP, encoded by nadP (SO_4297); located in cytosol
- a debranched α-limit dextrin + n phosphate => n α-D-glucopyranose 1-phosphate (EC 2.4.1.1; RXN-9025)
   enzyme: glycogen phosphorylase GlgP, encoded by glgP (SO_1496); located in cytosol
- maltotetraose + D-glucopyranose <=> maltotriose + maltose (EC 2.4.1.25; AMYLOMALT-RXN)
   enzyme: 4-alpha-glucanotransferase MalQ, encoded by malQ (SO_1493); located in cytosol
- 5'-deoxy-5'-fluoroadenosine + phosphate <=> adenine + 5-fluoro-5-deoxy-D-ribose 1-phosphate (EC 2.4.2.1; RXN-11743)
   enzyme: purine nucleoside phosphorylase DeoD, encoded by deoD (SO_0092), deoD (SO_2719), deoD (SO_1221); located in cytosol
   enzyme: N-ribosylnicotinamide phosphorylase NadP, encoded by nadP (SO_4297); located in cytosol
- maltopentaose + phosphate => maltotetraose + α-D-glucopyranose 1-phosphate (EC 2.4.1.1; RXN-14284)
   enzyme: glycogen phosphorylase GlgP, encoded by glgP (SO_1496); located in cytosol
- a purine ribonucleoside + arsenate <=> a purine base + ribose-1-arsenate (EC 2.4.2.1; RXN-7001)
   enzyme: purine nucleoside phosphorylase DeoD, encoded by deoD (SO_0092), deoD (SO_2719), deoD (SO_1221); located in cytosol
   enzyme: N-ribosylnicotinamide phosphorylase NadP, encoded by nadP (SO_4297); located in cytosol
- a purine ribonucleoside + phosphate <=> a purine base + α-D-ribose-1-phosphate (EC 2.4.2.1; PNP-RXN)
   enzyme: purine nucleoside phosphorylase DeoD, encoded by deoD (SO_0092), deoD (SO_2719), deoD (SO_1221); located in cytosol
   enzyme: N-ribosylnicotinamide phosphorylase NadP, encoded by nadP (SO_4297); located in cytosol
- decaprenyl-diphospho-N-acetylmuramoyl-pentapeptide + UDP-N-acetyl-α-D-glucosamine <=> H+ + decaprenyl-pyrophosphoryl-(N-acetylglucosamine)-N-acetylmuramyl-(pentapeptide) + UDP (EC 2.4.1.227; RXN-11029)
   enzyme: undecaprenyldiphospho-muramoylpentapeptide beta-N-acetylglucosaminyltransferase MurG, encoded by murG (SO_4219); located in inner membrane
- undecaprenyl-diphospho-N-acetylmuramoyl-L-alanyl-γ-D-glutamyl-L-lysyl- D-alanine + UDP-N-acetyl-α-D-glucosamine <=> H+ + ditrans,octacis-undecaprenyldiphospho-N-acetyl-(N-acetylglucosaminyl)muramoyl-L-alanyl-γ-D-glutamyl-L-lysyl-D-alanine + UDP (EC 2.4.1.227; RXN-11346)
   enzyme: undecaprenyldiphospho-muramoylpentapeptide beta-N-acetylglucosaminyltransferase MurG, encoded by murG (SO_4219); located in inner membrane
- a (1→4)-α-D-glucan + phosphate => a (1→4)-α-D-glucan + α-D-glucopyranose 1-phosphate (EC 2.4.1.1; RXN0-5184)
   enzyme: glycogen phosphorylase GlgP, encoded by glgP (SO_1496); located in cytosol
- undecaprenyl-diphospho-N-acetylmuramoyl-L-alanyl-γ-D-glutamyl-L-lysyl- D-alanyl-D-alanine + UDP-N-acetyl-α-D-glucosamine <=> H+ + ditrans,octacis-undecaprenyldiphospho-N-acetyl-(N-acetyl-β-D-glucosaminyl)muramoyl-L-alanyl-γ-D-glutamyl-L-lysyl-D-alanyl-D-alanine + UDP (EC 2.4.1.227; RXN-8976)
   enzyme: undecaprenyldiphospho-muramoylpentapeptide beta-N-acetylglucosaminyltransferase MurG, encoded by murG (SO_4219); located in inner membrane
- a plant soluble heteroglycan + D-glucopyranose <=> a plant soluble heteroglycan + maltose (EC 2.4.1.25; RXN-14354)
   enzyme: 4-alpha-glucanotransferase MalQ, encoded by malQ (SO_1493); located in cytosol
- maltotetraose + phosphate => maltotriose + α-D-glucopyranose 1-phosphate (EC 2.4.1.1; RXN0-5182)
   enzyme: glycogen phosphorylase GlgP, encoded by glgP (SO_1496); located in cytosol
